EMBL GEMs Lentibacillus halodurans CGMCC 1 3702: Folate Metabolism
Organism: Lentibacillus halodurans CGMCC 1 3702
8 reactions and 10 genes.
The model file names no subsystems; reactions are grouped by the subsystem or pathway that their identifiers have in BiGG, VMH, KEGG or MetaCyc, so a group may be only a fragment of its pathway.

- 2-Amino-4-hydroxy-6-(erythro-1,2,3-trihydroxypropyl)dihydropteridine triphosphate + 3 H2O → Dihydroneopterin + 2 H+ + 3 Phosphate in the cytosol. Alkaline phosphatase  Dihydroneopterin (EC 3.1.3.1), encoded by WP_090237583.1 or WP_090237883.1.
- 7,8-Dihydrofolate + NADP+ ⇌ NADPH + Folate in the cytosol. Dihydrofolate reductase, encoded by WP_090232680.1.
- ATP + Formate + 5,6,7,8-Tetrahydrofolate → 10-Formyltetrahydrofolate + ADP + Phosphate in the cytosol. Formate-tetrahydrofolate ligase (EC 6.3.4.3), encoded by WP_090232664.1.
- H2O + 5,10-Methenyltetrahydrofolate ⇌ 10-Formyltetrahydrofolate + H+ in the cytosol. Methenyltetrahydrofolate cyclohydrolase (EC 3.5.4.9), encoded by WP_090232312.1 or WP_090232664.1.
- Glycolaldehyde + H2O + NAD+ → Glycolate + 2 H+ + NADH in the cytosol. Glycolaldehyde dehydrogenase (EC 1.2.1.21), encoded by WP_090235086.1 or WP_090236091.1 or WP_090237726.1.
- ATP + 2 Amino 4 hydroxy 6 hydroxymethyl 7 8 dihydropteridine → AMP + H+ + 2 Amino 4 hydroxy 6 hydroxymethyl 7 8 dihydropteridine diphosphate in the cytosol. 2-amino-4-hydroxy-6-hydroxymethyldihydropteridine diphosphokinase, encoded by WP_090240621.1.
- 4-Aminobenzoate + 2 Amino 4 hydroxy 6 hydroxymethyl 7 8 dihydropteridine diphosphate → Dihydropteroate + Diphosphate in the cytosol. Dihydropteroate synthase (EC 2.5.1.15), encoded by WP_090240616.1.
- 5,10-Methylenetetrahydrofolate + NADP+ ⇌ 5,10-Methenyltetrahydrofolate + NADPH in the cytosol. Methylenetetrahydrofolate dehydrogenase (NADP) (EC 1.5.1.5), encoded by WP_090232312.1.

Genes: WP_090237583.1, WP_090237883.1, WP_090232680.1, WP_090240616.1, WP_090232664.1, WP_090235086.1, WP_090236091.1, WP_090237726.1, WP_090240621.1, WP_090232312.1